# Protein biosynthesis > ribosome biogenesis > large ribosomal subunit (LSU) > LSU processome > 60S ribosomal subunit cytoplasmic maturation

Organism: Solanum lycopersicum
Source: MapMan bin assignment (MapMan store resource 539)

Protein biosynthesis > ribosome biogenesis > large ribosomal subunit (LSU) > LSU processome > 60S ribosomal subunit cytoplasmic maturation > ribosome assembly GTPase (LSG1) (1):
LOC101261781

Protein biosynthesis > ribosome biogenesis > large ribosomal subunit (LSU) > LSU processome > 60S ribosomal subunit cytoplasmic maturation > maturation factor (REIL) (2):
LOC101255281, LOC101267254

Protein biosynthesis > ribosome biogenesis > large ribosomal subunit (LSU) > LSU processome > 60S ribosomal subunit cytoplasmic maturation > regulatory GTPase (EFL1) (1):
LOC101258526

Protein biosynthesis > ribosome biogenesis > large ribosomal subunit (LSU) > LSU processome > 60S ribosomal subunit cytoplasmic maturation > maturation factor (Sdo1) (1):
LOC101258649

Protein biosynthesis > ribosome biogenesis > large ribosomal subunit (LSU) > LSU processome > 60S ribosomal subunit cytoplasmic maturation > rRNA methyltransferase (NOP2) (2):
- LOC101247282 (26S rRNA (cytosine-C(5))-methyltransferase NOP2B-like)
- LOC101256604 (26S rRNA (cytosine-C(5))-methyltransferase NOP2B)

Protein biosynthesis > ribosome biogenesis > large ribosomal subunit (LSU) > LSU processome > 60S ribosomal subunit cytoplasmic maturation > maturation factor (GDP1) (1):
LOC101246077

Protein biosynthesis > ribosome biogenesis > large ribosomal subunit (LSU) > LSU processome > 60S ribosomal subunit cytoplasmic maturation > ribosome assembly factor (eIF6) (3):
- LOC101255078 (eukaryotic translation initiation factor 6-2)
- EIF6
- LOC101268743 (eukaryotic translation initiation factor 6-2-like)

Identifier: 17.1.2.2.3
Parent bin: Protein biosynthesis > ribosome biogenesis > large ribosomal subunit (LSU) > LSU processome
Child terms with annotated genes: Protein biosynthesis > ribosome biogenesis > large ribosomal subunit (LSU) > LSU processome > 60S ribosomal subunit cytoplasmic maturation > ribosome assembly GTPase (LSG1) (1); Protein biosynthesis > ribosome biogenesis > large ribosomal subunit (LSU) > LSU processome > 60S ribosomal subunit cytoplasmic maturation > maturation factor (REIL) (2); Protein biosynthesis > ribosome biogenesis > large ribosomal subunit (LSU) > LSU processome > 60S ribosomal subunit cytoplasmic maturation > regulatory GTPase (EFL1) (1); Protein biosynthesis > ribosome biogenesis > large ribosomal subunit (LSU) > LSU processome > 60S ribosomal subunit cytoplasmic maturation > maturation factor (Sdo1) (1); Protein biosynthesis > ribosome biogenesis > large ribosomal subunit (LSU) > LSU processome > 60S ribosomal subunit cytoplasmic maturation > rRNA methyltransferase (NOP2) (2); Protein biosynthesis > ribosome biogenesis > large ribosomal subunit (LSU) > LSU processome > 60S ribosomal subunit cytoplasmic maturation > maturation factor (GDP1) (1); Protein biosynthesis > ribosome biogenesis > large ribosomal subunit (LSU) > LSU processome > 60S ribosomal subunit cytoplasmic maturation > ribosome assembly factor (eIF6) (3)
